PGSC0003DMG400012684 targets
Solanum tuberosum, PlantRegMap

Method: promoter motif matches that lie in conserved elements or pass the FunTFBS conservation filter

Targets with a functional binding site (FunTFBS) (32):
PGSC0003DMG400020322, PGSC0003DMG400032133, PGSC0003DMG400028641, PGSC0003DMG400006314, PGSC0003DMG400027390, PGSC0003DMG400002620, PGSC0003DMG400003088, PGSC0003DMG400008224, PGSC0003DMG400002581, PGSC0003DMG400015561, PGSC0003DMG400009108, PGSC0003DMG400002824, PGSC0003DMG400022596, PGSC0003DMG401026981, PGSC0003DMG400021991, PGSC0003DMG400024978, PGSC0003DMG400007918, PGSC0003DMG400016216, PGSC0003DMG400041311, PGSC0003DMG400004284, PGSC0003DMG400000985, PGSC0003DMG400010113, PGSC0003DMG401008890, PGSC0003DMG400044996, PGSC0003DMG400002484,
PGSC0003DMG400000574, PGSC0003DMG402004033, PGSC0003DMG400000546, PGSC0003DMG400008077, PGSC0003DMG401002888, PGSC0003DMG400012215, PGSC0003DMG401027084

Targets with a motif in a conserved element (91):
PGSC0003DMG400028336, PGSC0003DMG400013579, PGSC0003DMG400016719, PGSC0003DMG400009302, PGSC0003DMG400018253, PGSC0003DMG400010208, PGSC0003DMG400015492, PGSC0003DMG400010881, PGSC0003DMG400025666, PGSC0003DMG400022537, PGSC0003DMG400018997, PGSC0003DMG400022832, PGSC0003DMG400015441, PGSC0003DMG401008965, PGSC0003DMG400016419, PGSC0003DMG400015760, PGSC0003DMG400012304, PGSC0003DMG400018738, PGSC0003DMG400010725, PGSC0003DMG400023514, PGSC0003DMG400008461, PGSC0003DMG400002592, PGSC0003DMG400029552, PGSC0003DMG401027859, PGSC0003DMG400028559,
PGSC0003DMG400016455, PGSC0003DMG400004459, PGSC0003DMG400015460, PGSC0003DMG400004918, PGSC0003DMG400019207, PGSC0003DMG400004892, PGSC0003DMG400019408, PGSC0003DMG400015442, PGSC0003DMG400013232, PGSC0003DMG400032251, PGSC0003DMG400008195, PGSC0003DMG400030949, PGSC0003DMG400029591, PGSC0003DMG400009109, PGSC0003DMG400010157, PGSC0003DMG400008824, PGSC0003DMG400001684, PGSC0003DMG400019351, PGSC0003DMG400024465, PGSC0003DMG400000572, PGSC0003DMG400004670, PGSC0003DMG400002026, PGSC0003DMG400003061, PGSC0003DMG400008921, PGSC0003DMG400025263,
PGSC0003DMG400024032, PGSC0003DMG400022817, PGSC0003DMG400016443, PGSC0003DMG400000583, PGSC0003DMG400027575, PGSC0003DMG400008854, PGSC0003DMG400018548, PGSC0003DMG400018830, PGSC0003DMG400035665, PGSC0003DMG400030527, PGSC0003DMG400009378, PGSC0003DMG400007565, PGSC0003DMG400008205, PGSC0003DMG400003960, PGSC0003DMG400022851, PGSC0003DMG400006975, PGSC0003DMG401014197, PGSC0003DMG400024659, PGSC0003DMG400018280, PGSC0003DMG400026936, PGSC0003DMG400013335, PGSC0003DMG400010422, PGSC0003DMG400007195, PGSC0003DMG400027090, PGSC0003DMG402027859,
PGSC0003DMG400016480, PGSC0003DMG400012193, PGSC0003DMG400027562, PGSC0003DMG403019589, PGSC0003DMG400004742, PGSC0003DMG400010080, PGSC0003DMG400035814, PGSC0003DMG400020937, BBX22, PGSC0003DMG400009716, PGSC0003DMG401017902, PGSC0003DMG400027963, PGSC0003DMG400009147, PGSC0003DMG400020651, PGSC0003DMG400011780, PGSC0003DMG400008916
